4-Aminobutanoate Degradation I (SMP0360762, PW366584)

Organism: Alistipes indistinctus YIT 12060
Category: Metabolite Pathway / Metabolic
Propagated by homology from SMP0002080

Summary:
Putrescine is an organic chemical produced when amino acids are broken down in organsisms, both living and dead. It can be used as a carbon and nitrogen source in E. coli, and is broken down into gamma-aminobutyric acid (GABA). In this pathway, GABA from putrescine degradation reacts with oxoglutaric acid in a reversible reaction catalyzed by 4-aminobutyrate aminotransferase. This reaction forms succinic acid semialdehyde, as well as L-glutamic acid as a byproduct. Succinic acid semialdehyde is then converted to succinic acid in a reaction catalyzed by succinate-semialdehyde dehydrogenase, using NAD as a cofactor. Succinic acid can then be used by the bacteria in the TCA cycle.

Proteins:
ALDEHYDE DEHYDROGENASE; Aspartate aminotransferase

Genes in the diagram:
HMPREF9450_01812, HMPREF9450_00116

Compounds and other labels in the diagram:
Hydrogen Ion; L-Glutamic acid; NAD; NADH; Oxoglutaric acid; Protein; Putrescine; Succinic acid; Succinic acid semialdehyde; Water; γ-Aminobutyric acid